Protein modification > phosphorylation > TKL protein kinase superfamily > protein kinase (LRR-XII)
Pisum sativum, MapMan bin assignment (PLAZA 5.0)

Identifier: 18.4.1.12
Parent bin: Protein modification > phosphorylation > TKL protein kinase superfamily

Genes assigned to this bin (26):
- Psat7g091800
- Psat0s2617g0200
- Psat0s1268g0080
- Psat7g190560
- Psat1g195840
- Psat2g025040
- Psat5g076440
- Psat1g196120
- Psat6g101640
- Psat7g061000
- Psat6g028120
- Psat3g159200
- Psat3g054240
- Psat1g196040
- Psat0s1268g0120
- Psat1g119400
- Psat2g034160
- Psat4g130240
- Psat2g144960
- Psat5g073360
- Psat7g006680
- Psat6g004560
- Psat1g196000
- Psat7g094240
- Psat3g130080
- Psat6g101120
